Non-phosphorylated Entner-Doudoroff pathway in Bacillus subtilis sub subtilis 168

Genome GCF_000009045.1 (Bacilli); 8 of 11 orthologous groups present.

- Gdh, Glucose 1-dehydrogenase (COG1063; EC 1.1.1.47): BSU_06150 (NP_388496.1, 353 aa), BSU_06240 (NP_388505.1, 346 aa), BSU_12330 (NP_389115.1, 339 aa), BSU_16990 (NP_389581.1, 347 aa), BSU_26970 (NP_390574.2, 378 aa), BSU_40250 (NP_391905.1, 408 aa)
- Gnl, Gluconolactonase (COG3386; EC 3.1.1.17): BSU_33200 (NP_391200.1, 292 aa)
- GntF, Gluconate kinase (COG1070; EC 2.7.1.12): BSU_17610 (NP_389643.1, 499 aa), BSU_18550 (NP_389737.1, 487 aa), BSU_31200 (NP_390998.1, 485 aa), BSU_40060 (NP_391886.1, 513 aa)
- Gad, Gluconate dehydratase (COG4948; EC 4.2.1.39): BSU_02490 (NP_388131.2, 455 aa), BSU_10970 (NP_388978.1, 371 aa), BSU_12980 (NP_389181.1, 366 aa), BSU_30780 (NP_390956.1, 371 aa)
- CutA, Glyceraldehyde dehydrogenase large chain (COG1529; EC 1.2.99.8): BSU_32480 (NP_391128.1, 745 aa)
- CutB, Glyceraldehyde dehydrogenase medium chain (COG1319; EC 1.2.99.8): BSU_32490 (NP_391129.1, 277 aa)
- CutC, Glyceraldehyde dehydrogenase small chain (COG2080; EC 1.2.99.8): BSU_32470 (NP_391127.1, 173 aa)
- GarK, Glycerate 2-kinase (COG1929; EC 2.7.1.165): BSU_40040 (NP_391884.2, 382 aa)
Not found in this genome: Gld (COG2303), GntK (COG3265), GckA (COG2379)
